A KEGG organism pathway
Organism: Cronobacter muytjensii (Prokaryotes > Bacteria > Enterobacteria > Cronobacter)
Genes are placed on KEGG's reference pathway by orthology. The organism may not use every step.

## Reaction sequence 1
1. beta-D-Glucose 6-phosphate => D-Glucono-1,5-lactone 6-phosphate. beta-D-Glucose 6-phosphate + NADP+ <=> D-Glucono-1,5-lactone 6-phosphate + NADPH + H+ (R02736, EC 1.1.1.363, 1.1.1.49). Catalysed by glucose-6-phosphate 1-dehydrogenase: AFK63_06685. Alternatively: beta-D-Glucose 6-phosphate + NAD+ <=> D-Glucono-1,5-lactone 6-phosphate + NADH + H+ (R10907, EC 1.1.1.363). Catalysed by glucose-6-phosphate 1-dehydrogenase: AFK63_06685.
2. D-Glucono-1,5-lactone 6-phosphate => 6-Phospho-D-gluconate. D-Glucono-1,5-lactone 6-phosphate + H2O <=> 6-Phospho-D-gluconate (R02035, EC 3.1.1.31). Catalysed by 6-phosphogluconolactonase: AFK63_12360.
3. 6-Phospho-D-gluconate => D-Ribulose 5-phosphate. 6-Phospho-D-gluconate + NADP+ <=> D-Ribulose 5-phosphate + CO2 + NADPH + H+ (R01528, EC 1.1.1.44). Catalysed by 6-phosphogluconate dehydrogenase: AFK63_05515. Alternatively: 6-Phospho-D-gluconate + NAD+ <=> D-Ribulose 5-phosphate + CO2 + NADH + H+ (R10221, EC 1.1.1.343). Catalysed by 6-phosphogluconate dehydrogenase: AFK63_05515.
4. D-Ribulose 5-phosphate <=> D-Xylulose 5-phosphate (R01529, EC 5.1.3.1). Catalysed by ribulose-phosphate 3-epimerase: AFK63_00160.
5. From the product of step 3: D-Ribulose 5-phosphate <=> D-Ribose 5-phosphate. D-Ribose 5-phosphate <=> D-Ribulose 5-phosphate (R01056, EC 5.3.1.6). Catalysed by ribose 5-phosphate isomerase A: AFK63_02260.
6. D-Ribose 5-phosphate + D-Xylulose 5-phosphate <=> Sedoheptulose 7-phosphate + D-Glyceraldehyde 3-phosphate. Sedoheptulose 7-phosphate + D-Glyceraldehyde 3-phosphate <=> D-Ribose 5-phosphate + D-Xylulose 5-phosphate (R01641, EC 2.2.1.1). Catalysed by transketolase: AFK63_02215, AFK63_03870, AFK63_04275, AFK63_04280, AFK63_05960, AFK63_05965.
7. Sedoheptulose 7-phosphate + D-Glyceraldehyde 3-phosphate <=> D-Erythrose 4-phosphate + D-Fructose 6-phosphate (R08575, EC 2.2.1.2). Catalysed by transaldolase: AFK63_03875, AFK63_15330.
8. D-Erythrose 4-phosphate + D-Xylulose 5-phosphate <=> D-Fructose 6-phosphate + D-Glyceraldehyde 3-phosphate. D-Fructose 6-phosphate + D-Glyceraldehyde 3-phosphate <=> D-Erythrose 4-phosphate + D-Xylulose 5-phosphate (R01067, EC 2.2.1.1). Catalysed by transketolase: AFK63_02215, AFK63_03870, AFK63_04275, AFK63_04280, AFK63_05960, AFK63_05965.
9. D-Fructose 6-phosphate <=> alpha-D-Glucose 6-phosphate. alpha-D-Glucose 6-phosphate <=> D-Fructose 6-phosphate (R13199, EC 5.3.1.9). Catalysed by glucose-6-phosphate isomerase: pgi (AFK63_00700).
10. alpha-D-Glucose 6-phosphate <=> beta-D-Glucose 6-phosphate (R02739, EC 5.3.1.9). Catalysed by glucose-6-phosphate isomerase: pgi.

## Reaction sequence 2
1. beta-D-Glucose 6-phosphate => D-Glucono-1,5-lactone 6-phosphate. Reaction R02736 (AFK63_06685), as in step 1 of reaction sequence 1.
2. D-Glucono-1,5-lactone 6-phosphate => 6-Phospho-D-gluconate. Reaction R02035 (AFK63_12360), as in step 2 of reaction sequence 1.
3. 6-Phospho-D-gluconate => 2-Dehydro-3-deoxy-6-phospho-D-gluconate. 6-Phospho-D-gluconate <=> 2-Dehydro-3-deoxy-6-phospho-D-gluconate + H2O (R02036, EC 4.2.1.12). Catalysed by phosphogluconate dehydratase: AFK63_06690.
4. 2-Dehydro-3-deoxy-6-phospho-D-gluconate <=> D-Glyceraldehyde 3-phosphate + Pyruvate (R05605, EC 4.1.2.14). Catalysed by 2-dehydro-3-deoxyphosphogluconate aldolase / (4S)-4-hydroxy-2-oxoglutarate aldolase: AFK63_06695.

## Reaction sequence 3 (genes listed for only part of it)
1. D-Ribulose 5-phosphate + Formaldehyde <=> D-arabino-Hex-3-ulose 6-phosphate. Reaction R05338. No gene is listed for this step.
2. D-arabino-Hex-3-ulose 6-phosphate <=> D-Fructose 6-phosphate. Reaction R05339. No gene is listed for this step.
3. D-Fructose 6-phosphate => D-Fructose 1,6-bisphosphate. ATP + D-Fructose 6-phosphate <=> ADP + D-Fructose 1,6-bisphosphate (R00756, EC 2.7.1.11). Catalysed by 6-phosphofructokinase 1: AFK63_19070; 6-phosphofructokinase 2: AFK63_10100.
4. D-Fructose 1,6-bisphosphate <=> D-Glyceraldehyde 3-phosphate. D-Fructose 1,6-bisphosphate <=> Glycerone phosphate + D-Glyceraldehyde 3-phosphate (R01068, EC 4.1.2.13). Catalysed by fructose-bisphosphate aldolase, class II: AFK63_02235; fructose-bisphosphate aldolase, class I: AFK63_05265.

## Further reactions
D-Ribose 5-phosphate <=> 5-Phospho-alpha-D-ribose 1-diphosphate. ATP + D-Ribose 5-phosphate <=> AMP + 5-Phospho-alpha-D-ribose 1-diphosphate (R01049, EC 2.7.6.1). Catalysed by ribose-phosphate pyrophosphokinase: AFK63_00280, AFK63_07205.
2-Dehydro-3-deoxy-D-gluconate => 2-Dehydro-3-deoxy-6-phospho-D-gluconate. ATP + 2-Dehydro-3-deoxy-D-gluconate <=> ADP + 2-Dehydro-3-deoxy-6-phospho-D-gluconate (R01541, EC 2.7.1.45). Catalysed by 2-dehydro-3-deoxygluconokinase: AFK63_19380, AFK63_19535.
D-Fructose 1,6-bisphosphate => D-Fructose 6-phosphate. D-Fructose 1,6-bisphosphate + H2O <=> D-Fructose 6-phosphate + Orthophosphate (R00762, EC 3.1.3.11). Catalysed by fructose-1,6-bisphosphatase II: AFK63_17880; fructose-1,6-bisphosphatase I: AFK63_01475.
alpha-D-Glucose 6-phosphate <=> beta-D-Fructose 6-phosphate (R02740, EC 5.3.1.9). Catalysed by glucose-6-phosphate isomerase: pgi.
D-Gluconic acid => 6-Phospho-D-gluconate. ATP + D-Gluconic acid <=> ADP + 6-Phospho-D-gluconate (R01737, EC 2.7.1.12). Catalysed by gluconokinase: gntK (AFK63_19855).
D-Gluconic acid <=> 2-Keto-D-gluconic acid. D-Gluconic acid + NADP+ <=> 2-Keto-D-gluconic acid + NADPH + H+ (R01739, EC 1.1.1.215). Catalysed by glyoxylate/hydroxypyruvate/2-ketogluconate reductase: AFK63_19370.
D-Ribose <=> D-Ribose 5-phosphate. ATP + D-Ribose <=> ADP + D-Ribose 5-phosphate (R01051, EC 2.7.1.15). Catalysed by ribokinase: AFK63_18610.
alpha-D-Ribose 1-phosphate <=> D-Ribose 5-phosphate (R01057, EC 5.4.2.2, 5.4.2.7). Catalysed by phosphoglucomutase: AFK63_12665; phosphopentomutase: AFK63_15510.
2-Deoxy-D-ribose 1-phosphate <=> 2-Deoxy-D-ribose 5-phosphate (R02749, EC 5.4.2.7). Catalysed by phosphopentomutase: AFK63_15510.
2-Deoxy-D-ribose 5-phosphate <=> D-Glyceraldehyde 3-phosphate. 2-Deoxy-D-ribose 5-phosphate <=> D-Glyceraldehyde 3-phosphate + Acetaldehyde (R01066, EC 4.1.2.4). Catalysed by deoxyribose-phosphate aldolase: AFK63_15520.
Deoxyribose <=> 2-Deoxy-D-ribose 5-phosphate. 2-Deoxy-D-ribose 5-phosphate + ADP <=> Deoxyribose + ATP (R02750, EC 2.7.1.15). Catalysed by ribokinase: AFK63_18610.
D-Glucose => D-Glucono-1,5-lactone. D-Glucose + Ubiquinone <=> D-Glucono-1,5-lactone + Ubiquinol (R06620, EC 1.1.5.2). Catalysed by quinoprotein glucose dehydrogenase: AFK63_14790.

This pathway is Pentose phosphate pathway - Cronobacter muytjensii.
KEGG pathway cmw00030
Class: Metabolism > Carbohydrate metabolism

## Modules complete in this genome
Glucuronate degradation, glucuronate => pyruvate + glyceraldehyde-3P (M00061)
Pentose phosphate pathway (Pentose phosphate cycle) (M00004)
PRPP biosynthesis, ribose-5P => PRPP (M00005)
Pentose phosphate pathway, oxidative phase, glucose-6P => ribulose-5P (M00006)
Pentose phosphate pathway, non-oxidative phase, fructose-6P => ribose-5P (M00007)
Entner-Doudoroff pathway, glucose-6P => glyceraldehyde-3P + pyruvate (M00008)
Galacturonate degradation, bacteria, galacturonate => pyruvate + glyceraldehyde-3P (M00631)
